Heme synthesis in Bacillus subtilis ERR2221132
Subsystem of AGORA2 Bacillus subtilis ERR2221132, a genome-scale metabolic model of Bacillus subtilis ERR2221132, version 2.01. It holds 10 reactions and 12 genes.

- L-Glutamate 1-semialdehyde <-> 5-Amino-4-oxopentanoate in the cytosol. glutamate-1-semialdehyde aminotransferase (EC 5.4.3.8), encoded by ERR2221132.contigs.RAST.CDS.3431 or ERR2221132.contigs.RAST.CDS.1228. MetaNetX MNXR2422.
- 2 5-Amino-4-oxopentanoate -> 2 H2O + H+ + Porphobilinogen in the cytosol. Porphobilinogen Synthase (EC 4.2.1.24), encoded by ERR2221132.contigs.RAST.CDS.3432. Rhea 24067; KEGG R00036; MetaNetX MNXR103095.
- H2O + 4 Porphobilinogen -> Hydroxymethylbilane + 4 Ammonium in the cytosol. Hydroxymethylbilane Synthase (EC 2.5.1.61, 4.3.1.8), encoded by ERR2221132.contigs.RAST.CDS.3434. Rhea 13188; KEGG R00084; MetaNetX MNXR100658.
- Hydroxymethylbilane -> H2O + Uroporphyrinogen III in the cytosol. Uroporphyrinogen-Iii Synthase (EC 4.2.1.75), encoded by ERR2221132.contigs.RAST.CDS.3433 or ERR2221132.contigs.RAST.CDS.482. KEGG R03165; MetaNetX MNXR105139.
- 4 H+ + Uroporphyrinogen III -> 4 CO2 + Coproporphyrinogen III in the cytosol. Uroporphyrinogen Decarboxylase (Uroporphyrinogen Iii) (EC 4.1.1.37), encoded by ERR2221132.contigs.RAST.CDS.1081. KEGG R03197; MetaNetX MNXR105140.
- Coproporphyrinogen III + 2 H+ + O2 -> 2 CO2 + 2 H2O + Protoporphyrinogen IX in the cytosol. Coproporphyrinogen Oxidase (O2 Required) (EC 1.3.3.3), encoded by ERR2221132.contigs.RAST.CDS.3192. Rhea 18260; KEGG R03220; MetaNetX MNXR96880.
- 3 O2 + 2 Protoporphyrinogen IX -> 6 H2O + 2 Protoporphyrin in the cytosol. protoporphyrin hydrolase (EC 1.3.3.4), encoded by ERR2221132.contigs.RAST.CDS.1079. MetaNetX MNXR69777.
- Fe2+ + Protoporphyrin -> 2 H+ + Protoheme in the cytosol. Ferrochelatase, Cytosol, encoded by ERR2221132.contigs.RAST.CDS.1080. MetaNetX MNXR70157.
- Farnesyl diphosphate + H2O + Protoheme -> Heme O + Diphosphate in the cytosol. Heme O synthase (EC 2.5.1.-), encoded by ERR2221132.contigs.RAST.CDS.1538 or ERR2221132.contigs.RAST.CDS.1844. MetaNetX MNXR83103.
- UroporphyrinogenI + 4 H+ -> 4 CO2 + Coproporphyrinogen I in the cytosol. uroporphyrinogen decarboxylase (uroporphyrinogen I) (EC 4.1.1.37), encoded by ERR2221132.contigs.RAST.CDS.1081. MetaNetX MNXR5289.

Genes: ERR2221132.contigs.RAST.CDS.3192, ERR2221132.contigs.RAST.CDS.1080, ERR2221132.contigs.RAST.CDS.3431, ERR2221132.contigs.RAST.CDS.1228, ERR2221132.contigs.RAST.CDS.1538, ERR2221132.contigs.RAST.CDS.1844, ERR2221132.contigs.RAST.CDS.3434, ERR2221132.contigs.RAST.CDS.3432, ERR2221132.contigs.RAST.CDS.1079, ERR2221132.contigs.RAST.CDS.3433, ERR2221132.contigs.RAST.CDS.482, ERR2221132.contigs.RAST.CDS.1081